DUMP biosynthesis in Fusarium napiforme

Class: Pyrimidine metabolism. Proteins placed by automatic annotation (unreviewed entries).

Sub-pathway: dUMP from dCTP (dUTP route)
Step 2 of 2: dUTP diphosphatase (EC 3.6.1.23). Genes: FNAPI_12234 (A0A8H5IDT1)
  dUTP + H2O = dUMP + diphosphate + H(+) [RHEA:10248]
